# Chromatin organisation > DNA methylation > RNA-independent DNA methylation > DNA methyltransferase (MET)

Organism: Tarenaya hassleriana
Source: MapMan bin assignment (PLAZA 5.0)

Genes assigned to this bin (2):
- THA.LOC104820805
- THA.LOC104823726

Identifier: 12.5.2.2
Parent bin: Chromatin organisation > DNA methylation > RNA-independent DNA methylation
